# Dis3l2
Organism: Rattus norvegicus (translated from human by orthology)
Identifier: A0A0G2K6W6

Regulation collected from pathway and interaction resources:
- Binding partners, no direction known: Cops6 [HPRD, SPIKE; PMID 16169070]; Fez1 [HPRD, SPIKE; PMID 16169070]; Vim [HPRD, SPIKE; PMID 16169070]